Organism: Hydrogenophaga PBC, genome GCF_000263795.2 (Betaproteobacteria); 9 of 24 orthologous groups of one pathway present.

- CysG, Uroporphyrinogen-III C-methyltransferase (COG0007; EC 2.1.1.107): Q5W_RS13695 (WP_009520182.1, 262 aa)
  uroporphyrinogen III + 2 S-adenosyl-L-methionine = precorrin-2 + 2 S-adenosyl-L-homocysteine + H(+)
- BtuR, ATP:corrinoid adenosyltransferase (COG2109; EC 2.5.1.17): Q5W_RS08810 (WP_009520678.1, 193 aa)
  (1) 2 cob(II)alamin + reduced [electron-transfer flavoprotein] + 2 ATP = 2 adenosylcob(III)alamin + 2 triphosphate + oxidized [electron-transfer flavoprotein] + 3 H(+). (2) 2 cob(II)yrinate a,c diamide + reduced [electron-transfer flavoprotein] + 2 ATP = 2 adenosylcob(III)yrinate a,c-diamide + 2 triphosphate + oxidized [electron-transfer flavoprotein] + 3 H(+)
- PduO, Cob(II)alamin adenosyltransferase (COG2096; EC 2.5.1.17): Q5W_RS22230 (WP_009515127.1, 188 aa)
  (1) 2 cob(II)alamin + reduced [electron-transfer flavoprotein] + 2 ATP = 2 adenosylcob(III)alamin + 2 triphosphate + oxidized [electron-transfer flavoprotein] + 3 H(+). (2) 2 cob(II)yrinate a,c diamide + reduced [electron-transfer flavoprotein] + 2 ATP = 2 adenosylcob(III)yrinate a,c-diamide + 2 triphosphate + oxidized [electron-transfer flavoprotein] + 3 H(+)
- CobQ, Cobyric acid synthase (COG1492; EC 6.3.5.10): Q5W_RS08830 (WP_009520682.1, 482 aa)
  adenosylcob(III)yrinate a,c-diamide + 4 L-glutamine + 4 ATP + 4 H2O = adenosylcob(III)yrate + 4 L-glutamate + 4 ADP + 4 phosphate + 4 H(+)
- CbiB, Cobalamin biosynthesis protein CobD/CbiB (COG1270; EC 6.3.1.10): Q5W_RS04090 (WP_035621468.1, 309 aa), Q5W_RS08815 (WP_009520679.1, 320 aa)
  (1) (R)-1-aminopropan-2-yl phosphate + adenosylcob(III)yrate + ATP = adenosylcob(III)inamide phosphate + ADP + phosphate + H(+). (2) (R)-1-aminopropan-2-ol + adenosylcob(III)yrate + ATP = adenosylcob(III)inamide + ADP + phosphate + H(+)
- CobU, Adenosyl cobinamide kinase/adenosyl cobinamide phosphate guanylyltransferase (COG2087; EC 2.7.7.62;EC 2.7.1.156): Q5W_RS08790 (WP_009520674.1, 194 aa)
  adenosylcob(III)inamide phosphate + GTP + H(+) = adenosylcob(III)inamide-GDP + diphosphate; (1) adenosylcob(III)inamide + GTP = adenosylcob(III)inamide phosphate + GDP + H(+). (2) adenosylcob(III)inamide + ATP = adenosylcob(III)inamide phosphate + ADP + H(+)
- CobS, Cobalamin synthase CobS (adenosylcobinamide-GDP ribazoletransferase) (COG0368; EC 2.7.8.26): Q5W_RS08840 (WP_009520684.1, 269 aa)
  (1) alpha-ribazole + adenosylcob(III)inamide-GDP = adenosylcob(III)alamin + GMP + H(+). (2) alpha-ribazole 5'-phosphate + adenosylcob(III)inamide-GDP = adenosylcob(III)alamin 5'-phosphate + GMP + H(+)
- SirB, Sirohydrochlorin ferrochelatase (COG2138; EC 4.99.1.3): Q5W_RS12655 (WP_009519152.1, 121 aa)
  (1) Co-sirohydrochlorin + 2 H(+) = sirohydrochlorin + Co(2+). (2) Co-precorrin-2 + 3 H(+) = precorrin-2 + Co(2+)
- CobT, NaMN:DMB phosphoribosyltransferase (COG2038; EC 2.4.2.21): Q5W_RS02005 (WP_084462920.1, 368 aa), Q5W_RS08835 (WP_009520683.1, 367 aa)
  5,6-dimethylbenzimidazole + nicotinate beta-D-ribonucleotide = alpha-ribazole 5'-phosphate + nicotinate + H(+)
Not found in this genome: CobF (COG2243), CobJ (COG1010), CobM (COG2875), CobK (COG2099), CobL (COG2241), CobL (COG2242), CobH (COG2082), CobB (COG1797), CobN (COG1429), CobT2 (COG4547), CobY (COG2266), CbiK (COG4822), CbiG (COG2073), CbiD (COG1903), CbiZ (COG1865)

Pathway or system: Cobalamine/B12 biosynthesis.
